Organism: Neisseria subflava NJ9703
Category: Metabolite Pathway / Metabolic
Propagated by homology from SMP0000853

## Description
The biosynthesis of glutathione starts with the introduction of L-glutamic acid through either a glutamate:sodium symporter, glutamate / aspartate : H+ symporter GltP or a glutamate / aspartate ABC transporter. Once in the cytoplasm, L-glutamice acid reacts with L-cysteine through an ATP glutamate-cysteine ligase resulting in gamma-glutamylcysteine. This compound reacts which Glycine through an ATP driven glutathione synthetase thus catabolizing Glutathione. This compound is metabolized through a spontaneous reaction with an oxidized glutaredoxin resulting in a reduced glutaredoxin and an oxidized glutathione. This compound is reduced by a NADPH glutathione reductase resulting in a glutathione. Glutathione can then be degraded into various different glutathione containing compounds by reacting with a napthalene or Bromobenzene-2,3-oxide through a glutathione S-transferase.

## Reactions among these elements
1. 2 Glutathione + an oxidized glutaredoxin => Oxidized glutathione + a reduced glutaredoxin

## Proteins
Serine/threonine transporter sstT; Sodium/glutamate symporter; Dihydrolipoyl dehydrogenase; Glutathione synthetase

## Genes in the diagram
NEISUBOT_03202, NEISUBOT_04021

## Compounds and other labels in the diagram
(1R)-Glutathionyl-(2R)-hydroxy-1,2-dihydronaphthalene; (1R)-Hydroxy-(2R)-glutathionyl-1,2-dihydronaphthalene; (1S)-Hydroxy-(2S)-glutathionyl-1,2-dihydronaphthalene; 2,3-Dihydro-2-S-glutathionyl-3-hydroxy bromobenzene; an oxidized glutaredoxin; a reduced glutaredoxin; Bromobenzene-2,3-oxide; Glutathione; Glycine; L-Cysteine; L-Glutamic acid; NADP; NADPH; Naphthalene epoxide; Oxidized glutathione; Protein; γ-Glutamylcysteine

Pathway: Glutathione Metabolism (SMP0645036)